AGORA2 Alistipes provencensis DSM 102308: Plant polysaccharide degradation
Organism: Alistipes provencensis DSM 102308
4 reactions and 10 genes.

1. a-galactosidase (melibiose), EC 3.2.1.22
   H2O + Melibiose => D-Galactose + D-glucose  (cytosol)
   Genes: BN5935_RS09420 or BN5935_RS03075 or BN5935_RS09415 or BN5935_RS00840 or BN5935_RS03070 or BN5935_RS03335 or BN5935_RS05195 or BN5935_RS09355 or BN5935_RS04430 or BN5935_RS00515

2. a-galactosidase (stachyose), EC 3.2.1.22
   H2O + Stachyose <=> D-Galactose + Raffinose  (cytosol)
   Genes: BN5935_RS09415 or BN5935_RS09420 or BN5935_RS03075 or BN5935_RS09355 or BN5935_RS05195 or BN5935_RS00515 or BN5935_RS04430 or BN5935_RS00840 or BN5935_RS03070 or BN5935_RS03335

3. Raffinose galactohydrolase, EC 3.2.1.22
   H2O + Raffinose => D-Galactose + Sucrose  (cytosol)
   Genes: BN5935_RS03070 or BN5935_RS03335 or BN5935_RS00840 or BN5935_RS04430 or BN5935_RS00515 or BN5935_RS05195 or BN5935_RS09355 or BN5935_RS03075 or BN5935_RS09420 or BN5935_RS09415

4. sucrose hydrolyzing enzyme, EC 3.2.1.26
   H2O + Sucrose => D-Fructose + D-glucose  (cytosol)

Genes: BN5935_RS09420, BN5935_RS03075, BN5935_RS09415, BN5935_RS00840, BN5935_RS03070, BN5935_RS03335, BN5935_RS05195, BN5935_RS09355, BN5935_RS04430, BN5935_RS00515